One subsystem of Gut microbiome atlas model msp_1270, a genome-scale metabolic model of unclassified Lachnospiraceae (metagenomic species pangenome msp_1270): 7 reactions.
The model file names no subsystems; reactions are grouped by the subsystem or pathway that their identifiers have in BiGG, VMH, KEGG or MetaCyc, so a group may be only a fragment of its pathway.

1. ATP:NAD+ 2'-phosphotransferase, EC 2.7.1.23
   ATP + NAD => NADP + ADP  (cytosol)

2. ATP:nicotinamide-nucleotide adenylyltransferase, EC 2.7.7.1, 2.7.7.18
   ATP + Nicotinamide ribonucleotide <=> NAD + PPi  (cytosol)

3. Nicotinamide-D-ribonucleotide amidohydrolase, EC 3.5.1.42
   H2O + Nicotinamide ribonucleotide => NH3 + Nicotinate ribonucleotide  (cytosol)

4. Nicotinate D-ribonucleotide:pyrophosphate phosphoribosyltransferase, EC 2.4.2.11
   PPi + Nicotinate ribonucleotide <=> H+ + PRPP + Niacin  (cytosol)

5. ATP:nicotinamide-nucleotide adenylyltransferase, EC 2.7.7.1, 2.7.7.18
   ATP + Nicotinate ribonucleotide <=> PPi + Deamido-NAD  (cytosol)

6. Deamino-NAD+:ammonia ligase (AMP-forming), EC 6.3.1.5
   ATP + NH3 + Deamido-NAD => NAD + PPi + AMP  (cytosol)

7. 2,3-Dimethylmalate hydro-lyase, EC 4.2.1.85
   2,3-Dimethylmalate <=> H2O + Dimethylmaleic acid  (cytosol)

Subsystem: Nicotinate and nicotinamide metabolism